Oxidative phosphorylation - Thermococcus siculi
KEGG pathway tsl00190
Organism: Thermococcus siculi (Prokaryotes > Archaea > Methanobacteriota > Thermococcus)
Genes are placed on KEGG's reference pathway by orthology. The organism may not use every step.
Class: Metabolism > Energy metabolism

Reactions
  Ubiquinone + NADH + H+ => Ubiquinol + NAD+. Ubiquinone + NADH + H+ + 4 H+ <=> Ubiquinol + NAD+ + 4 H+ (R11945, EC 7.1.1.2). Catalysed by NADH-quinone oxidoreductase subunit B: A3L11_07115; NADH-quinone oxidoreductase subunit C: A3L11_07110.

Modules complete in this genome
  V/A-type ATPase, prokaryotes (M00159)
